Tyrosine metabolism in Bacteroides coprocola M16 DSM 17136
Subsystem of AGORA2 Bacteroides coprocola M16 DSM 17136, a genome-scale metabolic model of Bacteroides coprocola M16 DSM 17136, version 2.01. It holds 5 reactions and 7 genes.

1. Arogenate dehydrogenase (NAD+) (L_AROND), EC 1.3.1.43
   L-Arogenate + Nicotinamide adenine dinucleotide <=> Carbon dioxide + Nicotinamide adenine dinucleotide - reduced + L-tyrosine  (cytosol)
   Genes: 470145.6.3465_24.peg
   MetaNetX MNXR7251

2. 2-iminoacetate synthase (2IMZS)
   S-Adenosyl-L-methionine + Nicotinamide adenine dinucleotide phosphate - reduced + L-tyrosine <=> 5-Deoxyadenosine + proton + Iminoglycine + L-methionine + Nicotinamide adenine dinucleotide phosphate + p-Cresol  (cytosol)
   Genes: 470145.6.1732.peg or 470145.6.2574.peg

3. Tyrosine Transaminase (TYRTA), EC 2.6.1.1, 2.6.1.5, 2.6.1.57, 2.6.1.9
   2-Oxoglutarate + L-tyrosine <=> 3-(4-hydroxyphenyl)pyruvate + L-glutamate  (cytosol)
   Genes: 470145.6.1065_21.peg or 470145.6.2108_20.peg or 470145.6.3463_16_21.peg or 470145.6.3463_16_21.peg
   KEGG R00734; MetaNetX MNXR105000

4. prephenate dehydrogenase (PPND), EC 1.3.1.12
   Nicotinamide adenine dinucleotide + Prephenate => 3-(4-hydroxyphenyl)pyruvate + Carbon dioxide + Nicotinamide adenine dinucleotide - reduced  (cytosol)
   Genes: 470145.6.3465_24.peg
   MetaNetX MNXR4402

5. PrephenateNADP+ oxidoreductase(decarboxylating) (PPND2), EC 1.3.1.13
   Nicotinamide adenine dinucleotide phosphate + Prephenate => 3-(4-hydroxyphenyl)pyruvate + Carbon dioxide + Nicotinamide adenine dinucleotide phosphate - reduced  (cytosol)
   Genes: 470145.6.peg.3465
   MetaNetX MNXR4403